Organism: Haliaeetus albicilla. Proteins placed by automatic annotation (unreviewed entries).

Member: purine-nucleoside phosphorylase (EC 2.4.2.1). Genes: Pnp_0 (HALALB_R01903, A0A7K7NA88)
  inosine + phosphate = alpha-D-ribose 1-phosphate + hypoxanthine [RHEA:27646]
  guanosine + phosphate = alpha-D-ribose 1-phosphate + guanine [RHEA:13233]
  2'-deoxyguanosine + phosphate = 2-deoxy-alpha-D-ribose 1-phosphate + guanine [RHEA:27738]
  2'-deoxyinosine + phosphate = 2-deoxy-alpha-D-ribose 1-phosphate + hypoxanthine [RHEA:27750]

Pathway: purine nucleoside salvage (purine metabolism) in Haliaeetus albicilla.
